Pyruvate metabolism - Mycoplasma cottewii
KEGG pathway mcot00620
Organism: Mycoplasma cottewii (Prokaryotes > Bacteria > Mycoplasmatota > Mycoplasma)
Derived from the reference map by orthology, which does not show that the pathway is active here.
Class: Metabolism > Carbohydrate metabolism

[Pyruvate oxidation, pyruvate => acetyl-CoA (module M00307, complete in this genome)]
1) Pyruvate + Thiamin diphosphate => 2-(alpha-Hydroxyethyl)thiamine diphosphate. Pyruvate + Thiamin diphosphate <=> 2-(alpha-Hydroxyethyl)thiamine diphosphate + CO2 (R00014, EC 1.2.4.1). Catalysed by pyruvate dehydrogenase E1 component subunit alpha: pdhA (NX779_02605); pyruvate dehydrogenase E1 component subunit beta: NX779_02600.
2) 2-(alpha-Hydroxyethyl)thiamine diphosphate + Enzyme N6-(lipoyl)lysine <=> [Dihydrolipoyllysine-residue acetyltransferase] S-acetyldihydrolipoyllysine + Thiamin diphosphate (R03270, EC 1.2.4.1). Catalysed by pyruvate dehydrogenase E1 component subunit alpha: pdhA; pyruvate dehydrogenase E1 component subunit beta: NX779_02600.
3) [Dihydrolipoyllysine-residue acetyltransferase] S-acetyldihydrolipoyllysine <=> Acetyl-CoA + Enzyme N6-(dihydrolipoyl)lysine. Acetyl-CoA + Enzyme N6-(dihydrolipoyl)lysine <=> CoA + [Dihydrolipoyllysine-residue acetyltransferase] S-acetyldihydrolipoyllysine (R02569, EC 2.3.1.12). Catalysed by pyruvate dehydrogenase E2 component (dihydrolipoyllysine-residue acetyltransferase): NX779_02595.
Alternative to steps 1-3: Pyruvate => Acetyl-CoA. Pyruvate + CoA + NAD+ <=> Acetyl-CoA + CO2 + NADH + H+ (R00209, EC 1.2.1.104). Catalysed by pyruvate dehydrogenase E1 component subunit alpha: pdhA; pyruvate dehydrogenase E1 component subunit beta: NX779_02600; dihydrolipoyl dehydrogenase: NX779_02095, lpdA (NX779_02590); pyruvate dehydrogenase E2 component (dihydrolipoyllysine-residue acetyltransferase): NX779_02595.
4) Enzyme N6-(dihydrolipoyl)lysine <=> Enzyme N6-(lipoyl)lysine. Enzyme N6-(dihydrolipoyl)lysine + NAD+ <=> Enzyme N6-(lipoyl)lysine + NADH + H+ (R07618, EC 1.8.1.4). Catalysed by dihydrolipoyl dehydrogenase: NX779_02095, lpdA.

[Phosphate acetyltransferase-acetate kinase pathway, acetyl-CoA => acetate (module M00579, complete in this genome)]
1) Acetyl-CoA <=> Acetyl phosphate. Acetyl-CoA + Orthophosphate <=> CoA + Acetyl phosphate (R00230, EC 2.3.1.8). Catalysed by phosphate acetyltransferase: pta (NX779_02585).
2) Acetyl phosphate <=> Acetate. ATP + Acetate <=> ADP + Acetyl phosphate (R00315, EC 2.7.2.1). Catalysed by acetate kinase: NX779_02580.

[Further reactions]
Phosphoenolpyruvate => Pyruvate. ATP + Pyruvate <=> ADP + Phosphoenolpyruvate (R00200, EC 2.7.1.40). Catalysed by pyruvate kinase: pyk (NX779_01005).
Phosphoenolpyruvate => Pyruvate. Nucleoside triphosphate + Pyruvate <=> NDP + Phosphoenolpyruvate (R02320, EC 2.7.1.40). Catalysed by pyruvate kinase: pyk.
(S)-Lactate <=> Pyruvate. (S)-Lactate + NAD+ <=> Pyruvate + NADH + H+ (R00703, EC 1.1.1.27). Catalysed by L-lactate dehydrogenase: NX779_00380.
Ethanol <=> Acetaldehyde. Ethanol + NAD+ <=> Acetaldehyde + NADH + H+ (R00754, EC 1.1.1.1). Catalysed by alcohol dehydrogenase, propanol-preferring: adhP (NX779_00125).

[Modules complete in this genome]
Phosphate acetyltransferase-acetate kinase pathway, acetyl-CoA => acetate (M00579)
Pyruvate oxidation, pyruvate => acetyl-CoA (M00307)
